Predicted complex METAP2-TMEM213
Organism: Homo sapiens
Complex Portal accession: CPX-14296

Components:
1. TMEM213 (Transmembrane protein 213, UniProt A2RRL7)
2. METAP2 (Methionine aminopeptidase 2, UniProt P50579)

hu.MAP: huMAP3_13377.1
Evidence: machine learning method evidence used in automatic assertion (ECO:0008004)